# Vesicle trafficking > endocytic trafficking > ESCRT-mediated sorting > ESCRT-regulatory factor (ISTL)

Organism: Capsicum annuum
Source: MapMan bin assignment (PLAZA 5.0)

Genes assigned to this bin (12):
- CAN.G1010.19
- CAN.G1292.1
- CAN.G162.79
- CAN.G238.1
- CAN.G248.40
- CAN.G343.1
- CAN.G395.12
- CAN.G438.73
- CAN.G486.9
- CAN.G625.6
- CAN.G656.27
- CAN.G890.7

Identifier: 22.4.1.5
Parent bin: Vesicle trafficking > endocytic trafficking > ESCRT-mediated sorting
